Citrate cycle (TCA cycle) - Helicobacter gastrocanis
KEGG pathway hgs00020
Organism: Helicobacter gastrocanis (Prokaryotes > Bacteria > Campylobacterota > Helicobacter)
Derived from the reference map by orthology, which does not show that the pathway is active here.
Only part of this genome's gene assignments is listed here.
Class: Metabolism > Carbohydrate metabolism

[Citrate cycle, first carbon oxidation, oxaloacetate => 2-oxoglutarate (module M00010, complete in this genome)]
(1) Oxaloacetate + Acetyl-CoA <=> Citrate. Citrate + CoA <=> Acetyl-CoA + H2O + Oxaloacetate (R00351, EC 2.3.3.1). Catalysed by citrate synthase: gltA (NHP190003_06860).
(2) Citrate <=> Isocitrate. Citrate <=> cis-Aconitate + H2O (R01325, EC 4.2.1.3). Catalysed by aconitate hydratase 2 / 2-methylisocitrate dehydratase: acnB (NHP190003_04670). Then: Isocitrate <=> cis-Aconitate + H2O (R01900, EC 4.2.1.3). Catalysed by aconitate hydratase 2 / 2-methylisocitrate dehydratase: acnB. Alternatively: Citrate <=> Isocitrate (R01324, EC 4.2.1.3). Catalysed by aconitate hydratase 2 / 2-methylisocitrate dehydratase: acnB.
(3) Isocitrate => 2-Oxoglutarate. Isocitrate + NADP+ <=> Oxalosuccinate + NADPH + H+ (R01899, EC 1.1.1.42). Catalysed by isocitrate dehydrogenase: icd (NHP190003_06830). Then: Oxalosuccinate <=> 2-Oxoglutarate + CO2 (R00268, EC 1.1.1.42). Catalysed by isocitrate dehydrogenase: icd. Alternatively: Isocitrate + NADP+ <=> 2-Oxoglutarate + CO2 + NADPH + H+ (R00267, EC 1.1.1.42). Catalysed by isocitrate dehydrogenase: icd.

[Citrate cycle (TCA cycle, Krebs cycle) (module M00009, partly present)]
(1) Acetyl-CoA + Oxaloacetate <=> Citrate. Reaction R00351 (gltA), as in step 1 of module M00010.
(2) Citrate <=> Isocitrate. Reaction R01325 (acnB), as in step 2 of module M00010. Then: Reaction R01900 (acnB), as in step 2 of module M00010. Alternatively: Reaction R01324 (acnB), as in step 2 of module M00010.
(3) Isocitrate => 2-Oxoglutarate. Reaction R01899 (icd), as in step 3 of module M00010. Then: Reaction R00268 (icd), as in step 3 of module M00010. Alternatively: Reaction R00267 (icd), as in step 3 of module M00010.
(4) 2-Oxoglutarate + Enzyme N6-(lipoyl)lysine => [Dihydrolipoyllysine-residue succinyltransferase] S-succinyldihydrolipoyllysine. Reaction R00621 then R03316 or R01700.
(5) [Dihydrolipoyllysine-residue succinyltransferase] S-succinyldihydrolipoyllysine <=> Succinyl-CoA + Enzyme N6-(dihydrolipoyl)lysine. Reaction R02570.
(6) Enzyme N6-(dihydrolipoyl)lysine <=> Enzyme N6-(lipoyl)lysine. Reaction R07618.
* Alternative to steps 4-5: 2-Oxoglutarate <=> Succinyl-CoA. 2 Reduced ferredoxin + Succinyl-CoA + CO2 + 2 H+ <=> 2 Oxidized ferredoxin + 2-Oxoglutarate + CoA (R01197, EC 1.2.7.11, 1.2.7.3). Catalysed by 2-oxoglutarate/2-oxoacid ferredoxin oxidoreductase subunit alpha: oorA (NHP190003_08490); 2-oxoglutarate/2-oxoacid ferredoxin oxidoreductase subunit beta: oorB (NHP190003_08480); 2-oxoglutarate ferredoxin oxidoreductase subunit delta: oorD (NHP190003_08500); 2-oxoglutarate ferredoxin oxidoreductase subunit gamma: oorC (NHP190003_08470).
(7) Succinyl-CoA <=> Succinate. Reaction R00405 or R00432 or R00727 or R10343.
(8) Succinate <=> Fumarate. Quinone + Succinate <=> Hydroquinone + Fumarate (R02164, EC 1.3.5.1). Catalysed by succinate dehydrogenase iron-sulfur subunit: frdB (NHP190003_03220); succinate dehydrogenase subunit C: frdC (NHP190003_03200).
(9) Fumarate <=> (S)-Malate. (S)-Malate <=> Fumarate + H2O (R01082, EC 4.2.1.2). Catalysed by fumarate hydratase, class II: fumC (NHP190003_10800).
(10) (S)-Malate => Oxaloacetate. (S)-Malate + Quinone <=> Oxaloacetate + Hydroquinone (R00361, EC 1.1.5.4). Catalysed by malate dehydrogenase (quinone): mqo_1 (NHP190003_03600).

[Further reactions]
* Pyruvate <=> Acetyl-CoA. 2 Reduced ferredoxin + Acetyl-CoA + CO2 + 2 H+ <=> 2 Oxidized ferredoxin + Pyruvate + CoA (R01196, EC 1.2.7.1, 1.2.7.11). Catalysed by pyruvate ferredoxin oxidoreductase delta subunit: porD (NHP190003_04000); 2-oxoglutarate/2-oxoacid ferredoxin oxidoreductase subunit alpha: oorA; 2-oxoglutarate/2-oxoacid ferredoxin oxidoreductase subunit beta: oorB.

[Modules complete in this genome]
* Citrate cycle, first carbon oxidation, oxaloacetate => 2-oxoglutarate (M00010)
